Organism: Corchorus capsularis
Source: CcapsularisCyc enzyme list, placed on PMN pathways by enzyme name (computationally predicted pathway/genome database)

Reaction steps:
1. S-adenosyl-L-methionine + H+ => S-adenosyl 3-(methylsulfanyl)propylamine + CO2 (EC 4.1.1.50)
   enzyme: S-adenosylmethionine decarboxylase, encoded by CCACVL1_04153, CCACVL1_08337, CCACVL1_06379, CCACVL1_28348
2. spermidine + S-adenosyl 3-(methylsulfanyl)propylamine => H+ + spermine + S-methyl-5'-thioadenosine (EC 2.5.1.22)
   enzyme: spermine synthase, encoded by CCACVL1_08391

Genes (5): CCACVL1_04153, CCACVL1_08337, CCACVL1_06379, CCACVL1_28348, CCACVL1_08391

Pathway name: spermine biosynthesis

Identifier: ARGSPECAT-PWY
Pathway class: Amide, Amidine, Amine, and Polyamine Biosynthesis
Part of: superpathway of polyamine biosynthesis
Linked pathways: spermine -> β-alanine biosynthesis; S-adenosyl-L-methionine -> S-adenosyl-L-methionine biosynthesis; spermidine -> spermidine biosynthesis I
Evidence in the reference record: experimental
References: PMID 3157043, 9573363

Summary (from the reference record of this pathway):
General Information: The polyamines (the most common of which are putrescine, spermidine and spermine) are a group of positively charged organic polycations that are involved in many biological processes, including binding to nucleic acids, stabilizing membranes, and stimulating several enzymes. In plants, polyamines have been involved in senescence and morphogenesis [PMID 11537482]. Their specific molecular functions in vivo are however not yet fully understood. putrescine and spermidine are found in all life forms, and spermine is found mostly in eukaryotes. spermine is formed by the addition of a propylamine moiety to spermidine, catalyzed by an aminopropyltransferase termed spermine synthase. The propylamine group is transferred from S-adenosyl 3-(methylthio)propylamine, which is produced by the action of the pyruvoyl-containing enzyme adenosylmethionine decarboxylase. The other product of the aminopropyltransferase reaction is S-methyl-5'-thioadenosine (MTA), which is recycled back to L-methionine.
